A KEGG organism pathway
Organism: Spinacia oleracea (spinach) (Eukaryotes > Plants > Eudicots > Goosefoot family)
Derived from the reference map by orthology, which does not show that the pathway is active here.
Only part of this genome's gene assignments is listed here.

[Genes]
  110776975: ubiquitin-like [K02927]
  110778602: ubiquitin-like [K02927]
  110782268: ubiquitin-like [K02927]
  110783179: ubiquitin-60S ribosomal protein L40 [K02927]
  110791363: ubiquitin-60S ribosomal protein L40 [K02927]
  110804113: ubiquitin-like [K02927]
  130468002: ubiquitin-like [K02927]
  110775679: ubiquitin-40S ribosomal protein S27a [K02977]
  110797340: ubiquitin-40S ribosomal protein S27a-like [K02977]
  110805591: ubiquitin-40S ribosomal protein S27a [K02977]
  110778716: SKP1-like protein 1A [K03094]
  110779968: SKP1-like protein 1A [K03094]
  110782292: SKP1-like protein 1 [K03094]
  110790682: SKP1-like protein 1A [K03094]
  110792968: SKP1-like protein 1A [K03094]
  110794686: SKP1-like protein 1A [K03094]
  110798152: SKP1-like protein 1A [K03094]
  110798153: SKP1-like protein 1A [K03094]
  110803585: SKP1-like protein 1B [K03094]
  110805043: SKP1-like protein 1A [K03094]
  110776212: ubiquitin-activating enzyme E1 1 [K03178; EC 6.2.1.45]
  110776300: ubiquitin-activating enzyme E1 1-like [K03178; EC 6.2.1.45]
  110801666: anaphase-promoting complex subunit 1 isoform X1 [K03348]
  110793160: anaphase-promoting complex subunit 2 [K03349]
  110786024: cell division cycle protein 27 homolog B [K03350]
  110793438: anaphase-promoting complex subunit 4 isoform X1 [K03351]
  110796248: anaphase-promoting complex subunit 5 [K03352]
  110797112: anaphase-promoting complex subunit 6 isoform X1 [K03353]
  110801226: anaphase-promoting complex subunit 7 [K03354]
  110794491: anaphase-promoting complex subunit 8 [K03355]
  110795730: anaphase-promoting complex subunit 10 isoform X1 [K03357]
  110777911: anaphase-promoting complex subunit 11 [K03358]
  110786779: anaphase-promoting complex subunit 11 [K03358]
  110786081: cell division cycle 20.2, cofactor of APC complex-like [K03363]
  110794974: cell division cycle 20.2, cofactor of APC complex-like isoform X1 [K03363]
  110798000: RING-box protein 1a-like [K03868; EC 2.3.2.32]
  110804025: RING-box protein 1a [K03868; EC 2.3.2.32]
  110806212: cullin-3A [K03869]
  110803616: uncharacterized protein LOC110803616 [K03872]
  110782350: uncharacterized protein LOC110782350 [K03873]
  110782035: F-box and leucine-rich repeat protein 1 (S-phase kinase-associated protein 2) [K03875]
  110783114: E3 ubiquitin-protein ligase SINAT5-like [K04506; EC 2.3.2.27]
  110786377: E3 ubiquitin-protein ligase SINAT5 [K04506; EC 2.3.2.27]
  110786393: E3 ubiquitin-protein ligase SINAT5-like [K04506; EC 2.3.2.27]
  110793755: E3 ubiquitin-protein ligase DIS1-like [K04506; EC 2.3.2.27]
  110797545: E3 ubiquitin-protein ligase SINA-like 10 [K04506; EC 2.3.2.27]
  110787194: ubiquitin-conjugating enzyme E2 34-like [K04554; EC 2.3.2.23]
  110786022: ubiquitin-conjugating enzyme E2 27 [K04649; EC 2.3.2.23]
  110805588: E3 SUMO-protein ligase PIAS1 [K04706; EC 2.3.2.-]
  110783229: ubiquitin-conjugating enzyme E2 20 [K06688; EC 2.3.2.23]
  110778366: ubiquitin-conjugating enzyme E2 10-like [K06689; EC 2.3.2.23]
  110779967: ubiquitin-conjugating enzyme E2 28 [K06689; EC 2.3.2.23]
  110790362: ubiquitin-conjugating enzyme E2 28 [K06689; EC 2.3.2.23]
  110796004: ubiquitin-conjugating enzyme E2-17 kDa-like [K06689; EC 2.3.2.23]
  110799927: SUMO-conjugating enzyme UBC9-like isoform X2 [K06689; EC 2.3.2.23]
  110795716: polyubiquitin [K08770]
  110802354: E3 ubiquitin-protein ligase CHIP [K09561; EC 2.3.2.27]
  110803053: protein DAMAGED DNA-BINDING 2 [K10140]
  110777269: E3 ubiquitin-protein ligase COP1-like [K10143; EC 2.3.2.27]
  110803791: E3 ubiquitin-protein ligase COP1 isoform X1 [K10143; EC 2.3.2.27]
  110787965: E3 ubiquitin-protein ligase RZFP34-like [K10144; EC 2.3.2.27]
  110791329: E3 ubiquitin-protein ligase MIEL1-like [K10144; EC 2.3.2.27]
  110801652: probable E3 ubiquitin-protein ligase RZFP34 isoform X1 [K10144; EC 2.3.2.27]
  110805983: E3 ubiquitin-protein ligase MIEL1 [K10144; EC 2.3.2.27]
  110786183: WD repeat-containing protein ATCSA-1 isoform X1 [K10570]
  110805024: de-etiolated-1 [K10571]
  110784470: ubiquitin-conjugating enzyme E2 2 [K10573; EC 2.3.2.23]
  110790503: ubiquitin-conjugating enzyme E2 2 [K10573; EC 2.3.2.23]
  110791616: ubiquitin-conjugating enzyme E2 2-like [K10573; EC 2.3.2.23]
  110796568: ubiquitin-conjugating enzyme E2 7 [K10575; EC 2.3.2.23]
  110796570: ubiquitin-conjugating enzyme E2 7-like [K10575; EC 2.3.2.23]
  110784961: ubiquitin-conjugating enzyme E2 5-like [K10576; EC 2.3.2.23]
  110788088: ubiquitin-conjugating enzyme E2 6-like isoform X2 [K10576; EC 2.3.2.23]
  110788152: ubiquitin-conjugating enzyme E2-23 kDa-like [K10576; EC 2.3.2.23]
  110789798: ubiquitin-conjugating enzyme E2-23 kDa isoform X2 [K10576; EC 2.3.2.23]
  110792693: ubiquitin-conjugating enzyme E2 I [K10577]
  110793081: ubiquitin-conjugating enzyme E2 32 [K10578; EC 2.3.2.23]
  110800374: NEDD8-conjugating enzyme Ubc12 [K10579; EC 2.3.2.34]
  110782658: ubiquitin-conjugating enzyme E2 36 [K10580; EC 2.3.2.23]
  110787034: ubiquitin-conjugating enzyme E2 36 [K10580; EC 2.3.2.23]
  110790046: probable ubiquitin-conjugating enzyme E2 24 [K10581; EC 2.3.2.24]
  110790249: putative ubiquitin-conjugating enzyme E2 38 isoform X1 [K10581; EC 2.3.2.24]
  110800181: probable ubiquitin-conjugating enzyme E2 23 [K10581; EC 2.3.2.24]
  110801468: putative ubiquitin-conjugating enzyme E2 39 [K10581; EC 2.3.2.24]
  110801478: probable ubiquitin-conjugating enzyme E2 24 [K10581; EC 2.3.2.24]
  110805497: probable ubiquitin-conjugating enzyme E2 26 [K10581; EC 2.3.2.24]
  110805498: probable ubiquitin-conjugating enzyme E2 25 isoform X1 [K10581; EC 2.3.2.24]
  110775570: ubiquitin-conjugating enzyme E2 22-like [K10583; EC 2.3.2.23]
  110800630: ubiquitin-conjugating enzyme E2 22-like [K10583; EC 2.3.2.23]
  110797151: E3 ubiquitin-protein ligase UPL7 [K10588; EC 2.3.2.26]
  110793888: E3 ubiquitin-protein ligase UPL6 [K10589; EC 2.3.2.26]
  110787128: E3 ubiquitin-protein ligase UPL4 [K10590; EC 2.3.2.26]
  110799925: E3 ubiquitin-protein ligase UPL3 [K10590; EC 2.3.2.26]
  110782755: E3 ubiquitin-protein ligase UPL1-like [K10592; EC 2.3.2.26]
  110792883: E3 ubiquitin-protein ligase UPL2-like [K10592; EC 2.3.2.26]
  110799797: probable ubiquitin conjugation factor E4 [K10597; EC 2.3.2.27]
  110776946: peptidyl-prolyl cis-trans isomerase CYP65 [K10598; EC 5.2.1.8]
  110788907: pre-mRNA-processing factor 19-like [K10599; EC 2.3.2.27]
  110786095: ERAD-associated E3 ubiquitin-protein ligase HRD1B-like isoform X1 [K10601; EC 2.3.2.27]
  110792205: cullin-4 [K10609]
  110799010: DNA damage-binding protein 1 [K10610]
  110783901: SUMO-activating enzyme subunit 1B-1-like [K10684; EC 6.2.1.45]
  110792581: SUMO-activating enzyme subunit 2-like isoform X1 [K10685; EC 6.2.1.45]
  110796825: SUMO-activating enzyme subunit 2-like [K10685; EC 6.2.1.45]
  110800550: NEDD8-activating enzyme E1 catalytic subunit isoform X1 [K10686; EC 6.2.1.64]
  110790575: ubiquitin-conjugating enzyme 15 [K10688; EC 2.3.2.23, 2.3.2.25]
  110798889: probable ubiquitin-conjugating enzyme E2 16 [K10688; EC 2.3.2.23, 2.3.2.25]
  110789900: anaphase-promoting complex subunit 13-like [K12456]
  110793963: anaphase-promoting complex subunit 13 isoform X2 [K12456]
  110790460: constitutive photomorphogenesis protein 10 [K20217; EC 2.3.2.23]

The pathway described above: Ubiquitin mediated proteolysis - Spinacia oleracea (spinach)
KEGG pathway soe04120
Class: Genetic Information Processing > Folding, sorting and degradation
